Protein biosynthesis > ribosome biogenesis > rRNA biosynthesis > post-transcriptional rRNA modification > methylation > C/D small nucleolar ribonucleoprotein (snoRNP) rRNA methylation complex > snoRNP scaffold component Nop58
Capsicum annuum, MapMan bin assignment (PLAZA 5.0)

Identifier: 17.1.1.2.1.5.3
Parent bin: Protein biosynthesis > ribosome biogenesis > rRNA biosynthesis > post-transcriptional rRNA modification > methylation > C/D small nucleolar ribonucleoprotein (snoRNP) rRNA methylation complex

Genes assigned to this bin (2):
- CAN.G4.12
- CAN.G749.29
